Organism: Brassica oleracea
Source: MapMan bin assignment (PLAZA 5.0)

Genes assigned to this bin (9):
BolC4t22463H, BolC1t01397H, BolC4t27881H, BolC8t48838H, BolC3t14964H, BolC4t27967H, BolC8t48194H, BolC5t31718H, BolC5t29430H

MapMan bin: Chromatin organisation > post-translational histone modification > histone lysine methylation > JmjC group histone demethylase activities > histone demethylase (PKDM7)
Identifier: 12.3.3.8.4
Parent bin: Chromatin organisation > post-translational histone modification > histone lysine methylation > JmjC group histone demethylase activities
